Proline biosynthesis V (from arginine)

Organism: Vigna radiata
Source: Plant Reactome R-VRA-1119318; GO: L-proline biosynthetic process (GO:0055129)

Inferred computationally, by protein orthology, from the curated rice pathway; names of forms and residue numbers follow that pathway's proteins.

Parent pathway: Amino acid biosynthesis

Steps (the source gives no order):

Step 1. ornithine aminotransferase
Inputs: L-Orn + 2OG
Outputs: L-Glu5S + L-Glu
Location: cytosol
Catalyst: LOC106765524, L-ornithine transaminase activity (EC 2.6.1.13)
Where:
  L-Orn = L-ornithinium(1+)
  2OG = 2-oxoglutarate(2-)
  L-Glu5S = L-glutamic 5-semialdehyde zwitterion
  L-Glu = L-glutamate(1-)
Follows, from another pathway: arginase (in Citrulline biosynthesis); glutamate-5-semialdehyde dehydrogenase (in Citrulline biosynthesis)

Step 2. pyrroline-5-carboxylate reductase
Inputs: 1PYR-5COOH + NAD(P)H + H+
Outputs: L-Pro + NAD(P)+
Location: cytosol
Catalyst: LOC106752544, pyrroline-5-carboxylate reductase activity (EC 1.5.1.2)
Where:
  1PYR-5COOH = (S)-1-pyrroline-5-carboxylate
  NAD(P)H = any of NADH, NADPH
  L-Pro = L-proline zwitterion
  NAD(P)+ = any of NAD+, NADP+

Genes (2): LOC106752544, LOC106765524